# Tryptophan metabolism - Phasianus colchicus (Ring-necked pheasant)
KEGG pathway pcoc00380
Organism: Phasianus colchicus (Ring-necked pheasant) (Eukaryotes > Animals > Birds > Galliformes)
Derived from the reference map by orthology, which does not show that the pathway is active here.
Class: Metabolism > Amino acid metabolism

Tryptophan metabolism, tryptophan => kynurenine => 2-aminomuconate (module M00038, complete in this genome):
1) L-Tryptophan => L-Formylkynurenine. L-Tryptophan + Oxygen <=> L-Formylkynurenine (R00678, EC 1.13.11.11, 1.13.11.52). Catalysed by tryptophan 2,3-dioxygenase: TDO2 (116243131); indoleamine 2,3-dioxygenase: IDO2 (116234567).
2) L-Formylkynurenine => L-Kynurenine. L-Formylkynurenine + H2O <=> Formate + L-Kynurenine (R01959, EC 3.5.1.9). Catalysed by arylformamidase: AFMID (116232543).
3) L-Kynurenine => 3-Hydroxy-L-kynurenine. L-Kynurenine + Oxygen + NADPH + H+ <=> 3-Hydroxy-L-kynurenine + NADP+ + H2O (R01960, EC 1.14.13.9). Catalysed by kynurenine 3-monooxygenase: KMO (116235971).
4) 3-Hydroxy-L-kynurenine => 3-Hydroxyanthranilate. 3-Hydroxy-L-kynurenine + H2O <=> 3-Hydroxyanthranilate + L-Alanine (R02668, EC 3.7.1.3). Catalysed by kynureninase: KYNU (116227440).
5) 3-Hydroxyanthranilate => 2-Amino-3-carboxymuconate semialdehyde. 3-Hydroxyanthranilate + Oxygen <=> 2-Amino-3-carboxymuconate semialdehyde (R02665, EC 1.13.11.6). Catalysed by 3-hydroxyanthranilate 3,4-dioxygenase: HAAO (116230067).
6) 2-Amino-3-carboxymuconate semialdehyde => 2-Aminomuconate semialdehyde. 2-Amino-3-carboxymuconate semialdehyde <=> 2-Aminomuconate semialdehyde + CO2 (R04323, EC 4.1.1.45). Catalysed by aminocarboxymuconate-semialdehyde decarboxylase: ACMSD (116227427).
7) 2-Aminomuconate semialdehyde => 2-Aminomuconate. 2-Aminomuconate semialdehyde + NAD+ + H2O <=> 2-Aminomuconate + H+ + NADH (R03889, EC 1.2.1.32). Catalysed by aminomuconate-semialdehyde dehydrogenase: ALDH8A1 (116242900).

Melatonin biosynthesis, animals, tryptophan => serotonin => melatonin (module M00037, complete in this genome):
1) L-Tryptophan => 5-Hydroxy-L-tryptophan. Tetrahydrobiopterin + L-Tryptophan + Oxygen <=> 5-Hydroxy-L-tryptophan + Dihydrobiopterin + H2O (R01814, EC 1.14.16.4). Catalysed by tryptophan 5-monooxygenase: TPH2 (116226749), TPH1 (116242903).
2) 5-Hydroxy-L-tryptophan => Serotonin. 5-Hydroxy-L-tryptophan <=> Serotonin + CO2 (R02701, EC 4.1.1.28). Catalysed by aromatic-L-amino-acid/L-tryptophan decarboxylase: DDC (116226327).
3) Serotonin => N-Acetylserotonin. Acetyl-CoA + Serotonin <=> CoA + N-Acetylserotonin (R02911, EC 2.3.1.87). Catalysed by arylalkylamine N-acetyltransferase: AANAT (116232615).
4) N-Acetylserotonin => Melatonin. S-Adenosyl-L-methionine + N-Acetylserotonin <=> S-Adenosyl-L-homocysteine + Melatonin (R03130, EC 2.1.1.4). Catalysed by acetylserotonin O-methyltransferase: ASMT (116230784).

Further reactions:
- L-Tryptophan => Tryptamine. L-Tryptophan <=> Tryptamine + CO2 (R00685, EC 4.1.1.105, 4.1.1.28). Catalysed by aromatic-L-amino-acid/L-tryptophan decarboxylase: DDC.
- 3-Hydroxyanthranilate => Cinnavalininate. 2 3-Hydroxyanthranilate + 4 Oxygen <=> Cinnavalininate + 2 Superoxide + 2 Hydrogen peroxide + 2 H+ (R02670, EC 1.11.1.6). Catalysed by catalase: CAT (116229105).
- Indole-3-acetaldehyde => Indole-3-acetate. Indole-3-acetaldehyde + NAD+ + H2O <=> Indole-3-acetate + NADH + H+ (R02678, EC 1.2.1.3). Catalysed by aldehyde dehydrogenase (NAD+): ALDH3A2 (116227997), ALDH2 (116228584); aldehyde dehydrogenase family 9 member A1: ALDH9A1 (116230466); aldehyde dehydrogenase family 7 member A1: ALDH7A1 (116226072).
- L-Tryptophan => Indolepyruvate. L-Tryptophan + H2O + Oxygen <=> Indolepyruvate + Ammonia + Hydrogen peroxide (R00677, EC 1.4.3.2). Catalysed by L-amino-acid oxidase: IL4I1 (116236713).
- L-Formylkynurenine => Formylanthranilate. L-Formylkynurenine + H2O <=> Formylanthranilate + L-Alanine (R03936, EC 3.7.1.3). Catalysed by kynureninase: KYNU.
- Formylanthranilate => Anthranilate. Formylanthranilate + H2O <=> Formate + Anthranilate (R00988, EC 3.5.1.9). Catalysed by arylformamidase: AFMID.
- L-Kynurenine => Anthranilate. L-Kynurenine + H2O <=> Anthranilate + L-Alanine (R00987, EC 3.7.1.3). Catalysed by kynureninase: KYNU.
- L-Kynurenine => 4-(2-Aminophenyl)-2,4-dioxobutanoate. L-Kynurenine + 2-Oxoglutarate <=> 4-(2-Aminophenyl)-2,4-dioxobutanoate + L-Glutamate (R01956, EC 2.6.1.7). Catalysed by kynurenine---oxoglutarate transaminase / cysteine-S-conjugate beta-lyase / glutamine---phenylpyruvate transaminase: KYAT1 (116234217), KYAT3 (116243568); kynurenine/2-aminoadipate aminotransferase: AADAT (116242842).
- 3-Hydroxy-L-kynurenine => 4-(2-Amino-3-hydroxyphenyl)-2,4-dioxobutanoate. 3-Hydroxy-L-kynurenine + 2-Oxoglutarate <=> 4-(2-Amino-3-hydroxyphenyl)-2,4-dioxobutanoate + L-Glutamate (R04171, EC 2.6.1.7). Catalysed by kynurenine---oxoglutarate transaminase / cysteine-S-conjugate beta-lyase / glutamine---phenylpyruvate transaminase: KYAT1, KYAT3; kynurenine/2-aminoadipate aminotransferase: AADAT.
- 3-Hydroxykynurenamine => 4,8-Dihydroxyquinoline. 3-Hydroxykynurenamine + Oxygen <=> 4,8-Dihydroxyquinoline + Ammonia + Hydrogen peroxide (R04907, EC 1.4.3.4). Catalysed by monoamine oxidase: 116229859, MAOB (116229860).
- 2-Oxoadipate => Glutaryl-CoA. 2-Oxoadipate + CoA + NAD+ <=> Glutaryl-CoA + CO2 + NADH + H+ (R01933, EC 1.2.1.-). Catalysed by dihydrolipoyl dehydrogenase: DLD (116233064); 2-oxoglutarate dehydrogenase E2 component (dihydrolipoamide succinyltransferase): DLST (116229405); 2-oxoadipate dehydrogenase E1 component: DHTKD1 (116240325).
- Glutaryl-CoA => Crotonoyl-CoA. Glutaryl-CoA + Electron-transferring flavoprotein <=> Crotonoyl-CoA + Reduced electron-transferring flavoprotein + CO2 (R02488, EC 1.3.8.6). Catalysed by glutaryl-CoA dehydrogenase: GCDH (116243072).
- Crotonoyl-CoA => (S)-3-Hydroxybutanoyl-CoA. (S)-3-Hydroxybutanoyl-CoA <=> Crotonoyl-CoA + H2O (R03026, EC 4.2.1.17). Catalysed by enoyl-CoA hydratase: ECHS1 (116234776); enoyl-CoA hydratase / 3-hydroxyacyl-CoA dehydrogenase / 3,2-trans-enoyl-CoA isomerase: EHHADH (116231030); enoyl-CoA hydratase / long-chain 3-hydroxyacyl-CoA dehydrogenase: HADHA (116230687).
- (S)-3-Hydroxybutanoyl-CoA => Acetoacetyl-CoA. (S)-3-Hydroxybutanoyl-CoA + NAD+ <=> Acetoacetyl-CoA + NADH + H+ (R01975, EC 1.1.1.35). Catalysed by 3-hydroxyacyl-CoA dehydrogenase: HADH (116237980); enoyl-CoA hydratase / 3-hydroxyacyl-CoA dehydrogenase / 3,2-trans-enoyl-CoA isomerase: EHHADH.
- Acetoacetyl-CoA => Acetyl-CoA. 2 Acetyl-CoA <=> CoA + Acetoacetyl-CoA (R00238, EC 2.3.1.9). Catalysed by acetyl-CoA C-acetyltransferase: ACAT1 (116237198), ACAT2 (116241977).
- 5-Hydroxy-L-tryptophan => 5-Hydroxy-N-formylkynurenine. 5-Hydroxy-L-tryptophan + Oxygen <=> 5-Hydroxy-N-formylkynurenine (R02702, EC 1.13.11.52). Catalysed by indoleamine 2,3-dioxygenase: IDO2.
- 5-Hydroxy-N-formylkynurenine => 5-Hydroxykynurenine. 5-Hydroxy-N-formylkynurenine + H2O <=> 5-Hydroxykynurenine + Formate (R04911, EC 3.5.1.9). Catalysed by arylformamidase: AFMID.
- 5-Hydroxykynurenine => 5-Hydroxykynurenamine. 5-Hydroxykynurenamine + CO2 <=> 5-Hydroxykynurenine (R04909, EC 4.1.1.28). Catalysed by aromatic-L-amino-acid/L-tryptophan decarboxylase: DDC.
- 5-Hydroxykynurenamine => 4,6-Dihydroxyquinoline. 5-Hydroxykynurenamine + H2O + Oxygen <=> 4,6-Dihydroxyquinoline + Ammonia + Hydrogen peroxide + H2O (R04908, EC 1.4.3.4). Catalysed by monoamine oxidase: 116229859, MAOB.
- Serotonin => 5-Hydroxyindoleacetaldehyde. Serotonin + H2O + Oxygen <=> 5-Hydroxyindoleacetaldehyde + Ammonia + Hydrogen peroxide (R02908, EC 1.4.3.4). Catalysed by monoamine oxidase: 116229859, MAOB.
- 5-Hydroxyindoleacetaldehyde => 5-Hydroxyindoleacetate. 5-Hydroxyindoleacetaldehyde + NAD+ + H2O <=> 5-Hydroxyindoleacetate + H+ + NADH (R04903, EC 1.2.1.3). Catalysed by aldehyde dehydrogenase (NAD+): ALDH3A2, ALDH2; aldehyde dehydrogenase family 9 member A1: ALDH9A1; aldehyde dehydrogenase family 7 member A1: ALDH7A1.
- 5-Hydroxyindoleacetate => 5-Methoxyindoleacetate. S-Adenosyl-L-methionine + 5-Hydroxyindoleacetate <=> S-Adenosyl-L-homocysteine + 5-Methoxyindoleacetate (R04905, EC 2.1.1.4). Catalysed by acetylserotonin O-methyltransferase: ASMT.
- 5-Hydroxyindoleacetaldehyde => 5-Hydroxyindoleacetate. 5-Hydroxyindoleacetaldehyde + Oxygen + H2O <=> 5-Hydroxyindoleacetate + Hydrogen peroxide (R04904, EC 1.2.3.1). Catalysed by aldehyde oxidase: 116233962, 116233971.
- Serotonin => Formyl-5-hydroxykynurenamine. Serotonin + Oxygen <=> Formyl-5-hydroxykynurenamine (R02909, EC 1.13.11.52). Catalysed by indoleamine 2,3-dioxygenase: IDO2.
- Melatonin => Formyl-N-acetyl-5-methoxykynurenamine. Melatonin + Oxygen <=> Formyl-N-acetyl-5-methoxykynurenamine (R03628, EC 1.13.11.52). Catalysed by indoleamine 2,3-dioxygenase: IDO2.
- Melatonin => 6-Hydroxymelatonin. Melatonin + [Reduced NADPH---hemoprotein reductase] + Oxygen <=> 6-Hydroxymelatonin + [Oxidized NADPH---hemoprotein reductase] + H2O (R03629, EC 1.14.14.1). Catalysed by cytochrome P450 family 1 subfamily B1: CYP1B1 (116233159).
- Tryptamine => Indole-3-acetaldehyde. Tryptamine + H2O + Oxygen <=> Indole-3-acetaldehyde + Ammonia + Hydrogen peroxide (R02173, EC 1.4.3.22, 1.4.3.4). Catalysed by monoamine oxidase: 116229859, MAOB; diamine oxidase: AOC1 (116242830).

Modules complete in this genome:
- Melatonin biosynthesis, animals, tryptophan => serotonin => melatonin (M00037)
- Tryptophan metabolism, tryptophan => kynurenine => 2-aminomuconate (M00038)
